Protein export - Grimontia hollisae
KEGG pathway gho03060
Organism: Grimontia hollisae (Prokaryotes > Bacteria > other Gammaproteobacteria > Grimontia)
Genes are placed on KEGG's reference pathway by orthology. The organism may not use every step.
Class: Genetic Information Processing > Folding, sorting and degradation

## Genes
AL542_08055: preprotein translocase subunit SecY [K03076]
AL542_10515: preprotein translocase subunit SecE [K03073]
AL542_12590: preprotein translocase subunit SecG [K03075]
secD (AL542_05620): protein translocase subunit SecD [K03072]
secD (AL542_13005): protein translocase subunit SecD [K03072]
secF (AL542_05625): protein translocase subunit SecF [K03074]
secF (AL542_13010): protein translocase subunit SecF [K03074]
AL542_13000: preprotein translocase subunit YajC [K03210]
AL542_09580: membrane protein insertase YidC [K03217]
AL542_07420: preprotein translocase subunit SecA [K03070; EC 7.4.2.8]
AL542_08610: protein-export chaperone SecB [K03071]
AL542_06600: signal recognition particle protein [K03106; EC 3.6.5.4]
ffs (AL542_13895): signal recognition particle sRNA small type [K01983]
AL542_09200: signal recognition particle-docking protein FtsY [K03110]
AL542_10025: twin-arginine translocase subunit TatA [K03116]
AL542_10030: twin-arginine translocase subunit TatB [K03117]
tatC (AL542_10035): twin-arginine translocase subunit TatC [K03118]
lepB (AL542_06915): signal peptidase I [K03100; EC 3.4.21.89]
AL542_12520: lipoprotein signal peptidase [K03101; EC 3.4.23.36]
